MapMan bin: Protein modification > phosphorylation > protein aspartate phosphatase superfamily
Species: Avicennia marina
Database: MapMan bin assignment (PLAZA 5.0)
Identifier: 18.4.26
Parent bin: Protein modification > phosphorylation
Child terms with annotated genes: Protein modification > phosphorylation > protein aspartate phosphatase superfamily > FCP phosphatase families (22); Protein modification > phosphorylation > protein aspartate phosphatase superfamily > phosphatase (EYA) (1)

Protein modification > phosphorylation > protein aspartate phosphatase superfamily > FCP phosphatase families (22):
MSTRG.13238, MSTRG.13303, MSTRG.14683, MSTRG.14757, MSTRG.15444, MSTRG.15789, MSTRG.16202, MSTRG.16505, MSTRG.19018, MSTRG.204, MSTRG.23878, MSTRG.26284, MSTRG.27334, MSTRG.2992, MSTRG.3375, MSTRG.4486, MSTRG.510, MSTRG.5584, MSTRG.6991, MSTRG.7306, MSTRG.7456, MSTRG.8001

Protein modification > phosphorylation > protein aspartate phosphatase superfamily > phosphatase (EYA) (1):
- MSTRG.6669
